Organism: Pediculus humanus corporis. Proteins placed by automatic annotation (unreviewed entries).

Sub-pathway: XMP from IMP
Step 1 of 1: IMP dehydrogenase (EC 1.1.1.205). Genes: 8238056 (E0VCU3), 8239496 (E0VEZ4)
  IMP + NAD(+) + H2O = XMP + NADH + H(+) [RHEA:11708]

Pathway: XMP biosynthesis via de novo pathway (purine metabolism) in Pediculus humanus corporis.
